Predicted complex MYL3-MYL6
Organism: Homo sapiens
Complex Portal accession: CPX-23116

Components:
- MYL3 (Myosin light chain 3, UniProt P08590)
- MYL6 (Myosin light polypeptide 6, UniProt P60660)

hu.MAP: huMAP3_05350.1
Evidence: machine learning method evidence used in automatic assertion (ECO:0008004)